Pathway: Vancomycin resistance - Pandoraea pulmonicola
KEGG pathway ppul01502
Organism: Pandoraea pulmonicola (Prokaryotes > Bacteria > Betaproteobacteria > Pandoraea)
Projected from a reference pathway through KEGG orthologs, so not all of it need apply to this organism.
Class: Human Diseases > Drug resistance: antimicrobial

Genes
  RO07_10090: D-alanyl-D-alanine dipeptidase [K08641; EC 3.4.13.22]
  RO07_05595: D-alanine--D-alanine ligase [K01921; EC 6.3.2.4]
  RO07_19725: alanine racemase [K01775; EC 5.1.1.1]
  RO07_05625: UDP-N-acetylmuramoyl-tripeptide--D-alanyl-D-alanine ligase [K01929; EC 6.3.2.10]
  RO07_05620: phospho-N-acetylmuramoyl-pentapeptide-transferase [K01000; EC 2.7.8.13]
  RO07_05605: undecaprenyldiphospho-muramoylpentapeptide beta-N-acetylglucosaminyltransferase [K02563; EC 2.4.1.227]
